Pyridoxal 5'-phosphate biosynthesis in Heyndrickxia sporothermodurans

Class: Cofactor biosynthesis. Proteins placed by automatic annotation (unreviewed entries).

Member: pyridoxal 5'-phosphate synthase (glutamine hydrolyzing) (EC 4.3.3.6). Genes: pdxS (B4102_3819, A0A150KKN4)
  aldehydo-D-ribose 5-phosphate + D-glyceraldehyde 3-phosphate + L-glutamine = pyridoxal 5'-phosphate + L-glutamate + phosphate + 3 H2O + H(+) [RHEA:31507]
Member: pyridoxal 5'-phosphate synthase (glutamine hydrolyzing) (EC 4.3.3.6); glutaminase (EC 3.5.1.2). Genes: pdxT (B4102_3820, A0A150KL53)
  aldehydo-D-ribose 5-phosphate + D-glyceraldehyde 3-phosphate + L-glutamine = pyridoxal 5'-phosphate + L-glutamate + phosphate + 3 H2O + H(+) [RHEA:31507]
  L-glutamine + H2O = L-glutamate + NH4(+) [RHEA:15889]
